Pathway: DNA replication - Halostagnicola larsenii
KEGG pathway hlr03030
Organism: Halostagnicola larsenii (Prokaryotes > Archaea > Methanobacteriota > Halostagnicola)
Derived from the reference map by orthology, which does not show that the pathway is active here.
Class: Genetic Information Processing > Replication and repair

## Genes
HALLA_16995: DNA primase [K02316; EC 2.7.7.101]
HALLA_14780: ribonuclease H [K03469; EC 3.1.26.4]
rnhB (HALLA_08830): ribonuclease HII [K03470; EC 3.1.26.4]
ligA (HALLA_18720): NAD-dependent DNA ligase LigA [K01972; EC 6.5.1.2]
HALLA_07135: DNA polymerase I [K02319; EC 2.7.7.7]
HALLA_09795: DNA polymerase [K02319; EC 2.7.7.7]
HALLA_19290: DNA polymerase II small subunit [K02323; EC 2.7.7.7]
HALLA_04915: DNA polymerase II [K02322; EC 2.7.7.7]
HALLA_05545: MCM / cell division control protein 21 [K10726; EC 5.6.2.3]
HALLA_11695: MCM / cell division control protein 21 [K10726; EC 5.6.2.3]
HALLA_11985: MCM / cell division control protein 21 [K10726; EC 5.6.2.3]
HALLA_15040: DNA primase [K02683; EC 2.7.7.102]
HALLA_18950: DNA primase [K18882]
HALLA_06310: replication protein A [K07466]
HALLA_18935: DNA polymerase [K04802]
HALLA_18835: ATPase AAA [K04801]
rfc (HALLA_19205): ATPase AAA [K04801]
HALLA_15145: ATPase AAA [K04800]
HALLA_13505: ATPase AAA [K10742; EC 5.6.2.3, 3.1.-.-]
HALLA_09965: endonuclease [K04799; EC 3.1.-.-]
HALLA_12600: DNA ligase [K10747; EC 6.5.1.1, 6.5.1.6, 6.5.1.7]
